UMP biosynthesis via salvage pathway in Microthlaspi erraticum

Class: Pyrimidine metabolism. Proteins placed by automatic annotation (unreviewed entries).

Sub-pathway: UMP from uridine
Step 1 of 1: uridine/cytidine kinase (EC 2.7.1.48). Genes: MERR_LOCUS12595 (A0A6D2IJQ5), MERR_LOCUS33771 (A0A6D2KAH8), MERR_LOCUS42417 (A0A6D2KPF5), MERR_LOCUS49864 (A0A6D2KZW0)
  uridine + ATP = UMP + ADP + H(+) [RHEA:16825]
  cytidine + ATP = CMP + ADP + H(+) [RHEA:24674]
Step 1 of 1: uridine/cytidine kinase (EC 2.7.1.48). Genes: MERR_LOCUS2669 (A0A6D2HLH0), MERR_LOCUS33808 (A0A6D2K2T5)
  cytidine + ATP = CMP + ADP + H(+) [RHEA:24674]
  uridine + ATP = UMP + ADP + H(+) [RHEA:16825]

Not placed at a step:
Other members. Genes: MERR_LOCUS33456 (A0A6D2JQC5)
